Pathway: doxorubicin response pathway
Species: Ictidomys tridecemlineatus
Database: Rat Genome Database Pathway Ontology annotations
Description: A pathway triggered by administration of doxorubicin, a widely used chemotherapeutic agent. The cytotoxicity of doxorubicin is primarily manifested in its cardiotoxic effect that can lead to heart failure, Possible causes are reactive oxygen species (ROS), impaired iron homeostasis and mitochondrial dysfunction.
Identifier: PW:0001802
Parent terms: is a toxin and toxicant response pathway
Evidence codes: ISO sequence orthology

Genes annotated directly (3):
- Aco1 (aconitase 1): ISO PMID:15883202
- Top2b (DNA topoisomerase II beta): ISO PMID:24361676
- Ireb2 (iron responsive element binding protein 2): ISO PMID:15883202
